Protein lipoylation via endogenous pathway in Actinokineospora terrae

Class: Protein modification. Proteins placed by automatic annotation (unreviewed entries).

Sub-pathway: protein N(6)-(lipoyl)lysine from octanoyl-[acyl-carrier-protein]
Step 1 of 2: lipoyl(octanoyl) transferase (EC 2.3.1.181). Genes: lipB (SAMN04487818_104350, A0A1H9QM37)
  octanoyl-[ACP] + L-lysyl-[protein] = N(6)-octanoyl-L-lysyl-[protein] + holo-[ACP] + H(+) [RHEA:17665]
Step 2 of 2: lipoyl synthase (EC 2.8.1.8). Genes: lipA (SAMN04487818_104361, A0A1H9QPP9)
  [[Fe-S] cluster scaffold protein carrying a second [4Fe-4S](2+) cluster] + N(6)-octanoyl-L-lysyl-[protein] + 2 oxidized [2Fe-2S]-[ferredoxin] + 2 S-adenosyl-L-methionine + 4 H(+) = [[Fe-S] cluster scaffold protein] + N(6)-[(R)-dihydrolipoyl]-L-lysyl-[protein] + 4 Fe(3+) + 2 hydrogen sulfide + 2 5'-deoxyadenosine + 2 L-methionine + 2 reduced [2Fe-2S]-[ferredoxin] [RHEA:16585]
